Citric Acid Cycle in Bacillus cellulosilyticus DSM 2522
Subsystem of EMBL GEMs Bacillus cellulosilyticus DSM 2522, a genome-scale metabolic model of Bacillus cellulosilyticus DSM 2522. It holds 9 reactions and 16 genes.
The model file names no subsystems; reactions are grouped by the subsystem or pathway that their identifiers have in BiGG, VMH, KEGG or MetaCyc, so a group may be only a fragment of its pathway.

1. Fumarase, EC 4.2.1.2
   Fumarate + H2O ⇌ L-Malate  (cytosol)
   Genes: WP_013487427.1 or WP_013488549.1 or WP_013488882.1

2. Malate dehydrogenase, EC 1.1.1.37
   L-Malate + NAD+ ⇌ H+ + NADH + Oxaloacetate  (cytosol)
   Genes: WP_013489791.1

3. Citrate synthase, EC 2.3.3.3
   Acetyl-CoA + H2O + Oxaloacetate → Citrate + CoA + H+  (cytosol)
   Genes: WP_013489793.1

4. Aconitase, EC 4.2.1.3
   Citrate ⇌ Isocitrate  (cytosol)
   Genes: WP_013488737.1

5. Isocitrate dehydrogenase (NADP), EC 1.1.1.42
   Isocitrate + NADP+ ⇌ 2-Oxoglutarate + CO2 + NADPH  (cytosol)
   Genes: WP_013489792.1

6. 2-Oxogluterate dehydrogenase, EC 2.3.1.61
   2-Oxoglutarate + CoA + NAD+ → CO2 + NADH + Succinyl-CoA  (cytosol)
   Genes: WP_013488556.1 and WP_013488557.1 and WP_013489253.1

7. Succinyl-CoA synthetase (ADP-forming), EC 6.2.1.5
   ATP + CoA + Succinate ⇌ ADP + Phosphate + Succinyl-CoA  (cytosol)
   Genes: WP_013489105.1 and WP_013489106.1

8. Malate dehydrogenase (ubiquinone 8 as acceptor)
   L-Malate + Ubiquinone-8 → Oxaloacetate + Ubiquinol-8  (cytosol)
   Genes: WP_013490806.1

9. Succinate dehydrogenase, EC 1.3.5.1
   FADH2 + Fumarate → FAD + Succinate  (cytosol)
   Genes: WP_013489729.1 and WP_013489730.1 and WP_087942426.1